Protein neddylation in Fusarium napiforme

Class: Protein modification. Proteins placed by automatic annotation (unreviewed entries).

Other members. Genes: FNAPI_3946 (A0A8H5JV92), FNAPI_2304 (A0A8H5K1W1)
